Organism: Ureibacillus thermosphaericus. Proteins placed by automatic annotation (unreviewed entries).

Member: ribonucleoside-diphosphate reductase (EC 1.17.4.1). Genes: HNR36_002372 (A0A840PVL7), HNR36_002371 (A0A840PZ98)
  a 2'-deoxyribonucleoside 5'-diphosphate + [thioredoxin]-disulfide + H2O = a ribonucleoside 5'-diphosphate + [thioredoxin]-dithiol [RHEA:23252]

Pathway: DNA replication (genetic information processing) in Ureibacillus thermosphaericus.
